AGORA2 Dyadobacter beijingensis DSM 21582: genome-scale metabolic model of Dyadobacter beijingensis DSM 21582 (version 2.01)
AGORA2 reconstructs the metabolism of human-associated microbes: drafts from KBase/ModelSEED refined with the DEMETER pipeline (Heinken et al. 2023, PMID 36658342).

The model has 1548 reactions, 1343 metabolites and 916 genes. Metabolites by compartment: cytosol 1111, extracellular space 116, periplasm 116.

Subsystems (reactions, genes):
- Transport, periplasmatic: 236, 0
- Fatty acid synthesis: 168, 49
- Glycerophospholipid metabolism: 154, 28
- Exchange/demand reaction: 128, 90
- Nucleotide interconversion: 66, 40
- Valine, leucine, and isoleucine metabolism: 36, 26
- Cell wall biosynthesis: 36, 23
- Glycolysis/gluconeogenesis: 30, 41
- Lipopolysaccharide biosynthesis: 30, 16
- Pentose phosphate pathway: 29, 47
- Folate metabolism: 28, 41
- Arginine and proline metabolism: 24, 28
- Citric acid cycle: 22, 20
- Vitamin B12 metabolism: 22, 21
- Ubiquinone and other terpenoid-quinone biosynthesis: 21, 11
- Fructose and mannose metabolism: 21, 18
- Starch and sucrose metabolism: 20, 18
- Methionine and cysteine metabolism: 19, 21
- Reactions with no subsystem: 19, 14
- Peptide metabolism: 18, 6
- Glycine, serine, alanine, and threonine metabolism: 18, 32
- Aminosugar metabolism: 17, 30
- Pentose and glucuronate interconversions: 16, 30
- NAD metabolism: 16, 16
- Terpenoid backbone biosynthesis: 16, 8
- Histidine metabolism: 15, 18
- Phenylalanine metabolism: 15, 27
- Vitamin B6 metabolism: 14, 15
- Vitamin B2 metabolism: 14, 12
- Pyrimidine synthesis: 14, 18
- Tryptophan metabolism: 13, 13
- Pyrimidine catabolism: 13, 13
- CoA synthesis: 12, 11
- Pyruvate metabolism: 12, 19
- Purine synthesis: 11, 10
- Thiamine metabolism: 11, 14
- Inositol phosphate metabolism: 10, 23
- Alanine and aspartate metabolism: 10, 18
- Glutamate metabolism: 10, 11
- Tyrosine metabolism: 9, 21
- Butanoate metabolism: 9, 12
- Heme synthesis: 9, 7
- Fatty acid oxidation: 8, 14
- Drug metabolism: 8, 2
- Galactose metabolism: 8, 16
- Propanoate metabolism: 7, 9
- Lysine metabolism: 7, 6
- Urea cycle: 7, 6
- Glyoxylate and dicarboxylate metabolism: 7, 10
- Purine catabolism: 6, 11
- Sulfur metabolism: 6, 15
- Plant polysaccharide degradation: 6, 10
- Glutathione metabolism: 5, 9
- Tetrahydrobiopterin metabolism: 5, 5
- Cholesterol metabolism: 5, 4
- Nitrogen metabolism: 5, 3
- Unassigned: 5, 3
- Beta-alanine metabolism: 4, 4
- Biotin metabolism: 4, 5
- Ascorbate and aldarate metabolism: 3, 7
- Nucleotide salvage pathway: 3, 4
- ROS detoxification: 3, 10
- Benzoate degradation: 2, 2
- Aminobenzoate degradation: 2, 5
- Methane metabolism: 2, 2
- Nucleotide sugar metabolism: 2, 7
- tRNA Charging: 2, 2
- Miscellaneous: 2, 5
- Squalene and cholesterol synthesis: 2, 3
- Others: 2, 4
- Heparan sulfate degradation: 1, 2
- Transport, extracellular: 1, 1
- O-glycan degradation: 1, 1
- Aminophosphonate metabolism: 1, 1
- Oxidative phosphorylation: 1, 1
- Vitamin A metabolism: 1, 4
- Carbon fixation in photosynthetic organisms: 1, 1
- Steroid metabolism: 1, 4
- Bile acid synthesis: 1, 4

Biomass reaction biomass367: 0.0030965 10-Formyltetrahydrofolate + 0.0030965 2-Demethylmenaquinone 8 + 0.0030965 5-Methyltetrahydrofolate + 0.0030965 acyl carrier protein + 0.025011 Peptidoglycan polymer (n subunits) + 0.0030965 Adenosylcobalamin + 0.42793 L-alanine + 0.0030965 S-Adenosyl-L-methionine + 0.2467 L-arginine + 0.20083 L-asparagine + 0.20083 L-aspartate + 40.1102 ATP + 0.0030965 calcium(2+) + 0.0030965 Chloride + 0.010648 cardiolipin (tetraoctadecanoyl, n-C18:0) + 0.010648 cardiolipin (14-methyl-hexadecanoyl, anteiso-C17) + 0.010648 cardiolipin (15-methyl-hexadecanoyl, iso-C17) + 0.0030965 Coenzyme A + 0.0030965 Co2+ + 0.025011 core oligosaccharide lipid A + 0.084104 CTP + 0.0030965 Cu2+ + 0.076146 L-cysteine + 0.015352 dATP + 0.016688 dCTP + 0.016688 dGTP + DNA replication + 0.02504 dTDP-L-rhamnose + 0.015352 dTTP + 0.0030965 Flavin adenine dinucleotide oxidized + 0.0030965 Fe2+ + 0.0030965 Fe3+ + 0.21909 L-glutamine + 0.21909 L-glutamate + 0.50987 Glycine + 0.0030965 Reduced glutathione + 0.13541 GTP + 35.5403 Water + 0.079264 L-histidine + 0.2418 L-isoleucine + 0.0030965 potassium + 0.02504 KDO(2)-lipid IV(A) with laurate + 0.37539 L-leucine + 0.28544 L-lysine + 0.1278 L-methionine + 0.0030965 magnesium + 0.0030965 Mn2+ + 0.0030965 Menaquinone 8 + 0.0030965 Nicotinamide adenine dinucleotide + 0.0030965 Nicotinamide adenine dinucleotide phosphate + 0.010648 phosphatidylethanolamine (dioctadecanoyl, n-C18:0) + 0.010648 Phosphatidylethanolamine (14-methyl-hexadecanoyl, anteiso-C17) + 0.010648 Phosphatidylethanolamine (15-methyl-hexadecanoyl, iso-C17) + 0.010648 Phosphatidylglycerol (dioctadecanoyl, n-C18:0) + 0.010648 Phosphatidylglycerol (14-methyl-hexadecanoyl, anteiso-C17) + 0.010648 Phosphatidylglycerol (15-methyl-hexadecanoyl, iso-C17) + 0.15452 L-phenylalanine + 0.0030965 Protoheme + 0.18435 L-proline + Protein biosynthesis + 0.0030965 Putrescine + 0.0030965 Pyridoxal 5-phosphate + 0.0030965 Ubiquinone-8 + 0.0030965 Riboflavin + RNA transcription + 0.17946 L-serine + 0.0030965 Siroheme + 0.0030965 sulfate + 0.0030965 Spermidine + 0.0030965 5,6,7,8-Tetrahydrofolate + 0.0030965 Thiamine diphosphate + 0.21107 L-threonine + 0.047202 L-tryptophan + 0.12068 L-tyrosine + 0.025011 Undecaprenyl diphosphate + 0.090832 UTP + 0.35223 L-valine + 0.0030965 Zinc => 0.025011 Peptidoglycan polymer (n-1 subunits) + 40 ADP + 0.0030965 apoprotein + Produced biomass + 0.0030965 Cobinamide + 0.0030965 5,6-Dimethylbenzimidazole + 40 proton + 39.9969 hydrogenphosphate + 0.4846 Diphosphate